One subsystem of Gut microbiome atlas model msp_0812, a genome-scale metabolic model of unclassified Lachnospiraceae (metagenomic species pangenome msp_0812): 12 reactions.
The model file names no subsystems; reactions are grouped by the subsystem or pathway that their identifiers have in BiGG, VMH, KEGG or MetaCyc, so a group may be only a fragment of its pathway.

- NADH + H+ + Androstenedione → NAD + Testosterone in the cytosol. Testosterone:NAD+ oxidoreductase (EC 1.1.1.51, 1.1.1.63, 1.1.1.239), no gene assigned.
- H2O + Estrone 3-sulfate → Sulfate + H+ + Estrone in the cytosol. Estrone 3-sulfate sulfohydrolase (EC 3.1.6.1), no gene assigned.
- NADH + H+ + Estrone → NAD + Estradiol in the cytosol. Estradiol-17beta:NAD+ 17-oxidoreductase (EC 1.1.1.51, 1.1.1.62), no gene assigned.
- NADPH + H+ + Estrone → NADP + Estradiol in the cytosol. Estradiol-17beta:NADP+ 17-oxidoreductase (EC 1.1.1.51, 1.1.1.62), no gene assigned.
- NADH + H+ + Urocortisone → NAD + Cortolone in the cytosol. Cortolone:NAD+ oxidoreductase (EC 1.1.1.53), no gene assigned.
- NADH + H+ + Urocortisol → NAD + Cortol in the cytosol. Cortol:NAD+ oxidoreductase (EC 1.1.1.53), no gene assigned.
- NADH + H+ + 5beta-Pregnane-3alpha,21-diol-11,20-dione → NAD + 3alpha,20alpha,21-Trihydroxy-5beta-pregnane-11-one in the cytosol. 3alpha,20alpha,21-Trihydroxy-5beta-pregnane-11-one:NAD+ (EC 1.1.1.53), no gene assigned.
- NADH + H+ + 3alpha-Hydroxy-5beta-pregnane-20-one → NAD + Diol in the cytosol. Pregnanediol:NAD+ oxidoreductase (EC 1.1.1.53), no gene assigned.
- NADH + H+ + 16alpha-Hydroxyestrone → NAD + Estriol in the cytosol. Estriol:NAD+ 17-oxidoreductase (EC 1.1.1.62), no gene assigned.
- NADP + Estriol ⇌ NADPH + H+ + 16alpha-Hydroxyestrone in the cytosol. Estriol:NADP+ 17-oxidoreductase (EC 1.1.1.62), no gene assigned.
- NADH + H+ + 4-Androsten-11beta-ol-3,17-dione → NAD + 11beta-Hydroxytestosterone in the cytosol. 11beta,17beta-dihydroxy-4-androsten-3-one:NAD+ 17-oxidoreductase (EC 1.1.1.62), no gene assigned.
- NADP + 11beta-Hydroxytestosterone ⇌ NADPH + H+ + 4-Androsten-11beta-ol-3,17-dione in the cytosol. 11beta,17beta-dihydroxy-4-androsten-3-one:NADP+ 17-oxidoreductase (EC 1.1.1.62), no gene assigned.

Subsystem: Steroid hormone biosynthesis